One subsystem of AGORA2 Anaerostipes hadrus ERR1022473, a genome-scale metabolic model of Anaerostipes hadrus ERR1022473, version 2.01: 166 reactions and 29 genes (part 1 of 2).

- 14-methyl-hexa-decanoyl-ACP + CoA <-> acyl carrier protein + fa12coa,Anteiso-C17:0 CoA Anteisoheptadecanoyl-CoA in the cytosol. 14-methyl-hexa-decanoyl-ACP[acyl-carrier-protein] transferase (EC 2.3.1.180), encoded by ERR1022473.contigs.RAST.CDS.1922.
- 2-methylbutanoyl-CoA(4-) + acyl carrier protein <-> 2-methylbutanoyl-ACP,2-methylbutyryl-ACP + CoA in the cytosol. 2-methylbutanoyl-CoA[acyl-carrier-protein] transferase (EC 2.3.1.180), encoded by ERR1022473.contigs.RAST.CDS.1922.
- 12-methyl-tetra-decanoyl-ACP + CoA <-> acyl carrier protein + fa4coa,Anteiso-C15:0 CoA Anteisopentadecanoyl-CoA in the cytosol. 12-methyl-tetra-decanoyl-ACP[acyl-carrier-protein] transferase (EC 2.3.1.180), encoded by ERR1022473.contigs.RAST.CDS.1922.
- acyl carrier protein + isobutyryl-CoA(4-) <-> 2-methylpropionyl-ACP,isobutyryl-ACP + CoA in the cytosol. 2-methylpropionyl-CoA[acyl-carrier-protein] transferase (EC 2.3.1.180), encoded by ERR1022473.contigs.RAST.CDS.1922.
- 14-methyl-pentadecanoyl-ACP + CoA <-> acyl carrier protein + fa6coa,Iso-C16:0 CoA Isohexadecanoyl-CoA in the cytosol. 14-methyl-pentadecanoyl-ACP[acyl-carrier-protein] transferase (EC 2.3.1.180), encoded by ERR1022473.contigs.RAST.CDS.1922.
- 15-methyl-hexa-decanoyl-ACP + CoA <-> acyl carrier protein + fa11coa, Iso-C17:0 CoA Isoheptadecanoyl-CoA in the cytosol. 15-methyl-hexa-decanoyl-ACP[acyl-carrier-protein] transferase (EC 2.3.1.180), encoded by ERR1022473.contigs.RAST.CDS.1922.
- 13-methyl-tetra-decanoyl-ACP + CoA <-> acyl carrier protein + fa3coa,Iso-C15:0 CoA Isopentadecanoyl-CoA in the cytosol. 13-methyl-tetra-decanoyl-ACP[acyl-carrier-protein] transferase (EC 2.3.1.180), encoded by ERR1022473.contigs.RAST.CDS.1922.
- 12-methyl-tridecanoyl-ACP + CoA <-> acyl carrier protein + fa1coa,Iso-C14:0 CoA Isotetradecanoyl-CoA in the cytosol. 12-methyl-tridecanoyl-ACP[acyl-carrier-protein] transferase (EC 2.3.1.180), encoded by ERR1022473.contigs.RAST.CDS.1922.
- acyl carrier protein + Isovaleryl-CoA <-> 3-methylbutanoyl-ACP,isovaleryl-ACP + CoA in the cytosol. 3-methylbutanoyl-CoA[acyl-carrier-protein] transferase (EC 2.3.1.180), encoded by ERR1022473.contigs.RAST.CDS.1922.
- CoA + Palmitoyl-ACP (n-C16:0ACP) <-> acyl carrier protein + Palmitoyl-CoA (n-C16:0CoA) in the cytosol. hexadecanoyl-ACP[acyl-carrier-protein] transferase (EC 2.3.1.180), encoded by ERR1022473.contigs.RAST.CDS.1922.
- CoA + Octadecanoyl-ACP (n-C18:0ACP) <-> acyl carrier protein + Stearoyl-CoA (n-C18:0CoA) in the cytosol. stearyl-ACP[acyl-carrier-protein] transferase (EC 2.3.1.180), encoded by ERR1022473.contigs.RAST.CDS.1922.
- CoA + Myristoyl-ACP (n-C14:0ACP) <-> acyl carrier protein + Tetradecanoyl-CoA (n-C14:0CoA) in the cytosol. tetradecanoyl-ACP[acyl-carrier-protein] transferase (EC 2.3.1.180), encoded by ERR1022473.contigs.RAST.CDS.1922.
- 1-tetradecanoyl-sn-glycerol 3-phosphate + Tetradecanoyl-CoA (n-C14:0CoA) -> CoA + 1,2-ditetradecanoyl-sn-glycerol 3-phosphate in the cytosol. myristoyl-1-acylglycerol-3-phosphate O-acyltransferase (EC 2.3.1.51), encoded by ERR1022473.contigs.RAST.CDS.2775.
- CTP + H+ + 1,2-ditetradecanoyl-sn-glycerol 3-phosphate -> CDP-1,2-ditetradecanoylglycerol + Diphosphate in the cytosol. CDP-diacylglycerol synthetase (n-C14:0) (EC 2.7.7.41), encoded by ERR1022473.contigs.RAST.CDS.2720.
- CDP-1,2-ditetradecanoylglycerol + Glycerol 3-phosphate -> CMP + H+ + Phosphatidylglycerophosphate (ditetradecanoyl, n-C14:0) in the cytosol. Phosphatidylglycerol synthase (n-C14:0) (EC 2.7.8.5), encoded by ERR1022473.contigs.RAST.CDS.671 or ERR1022473.contigs.RAST.CDS.2365.
- H2O + Phosphatidylglycerophosphate (ditetradecanoyl, n-C14:0) -> Phosphatidylglycerol (ditetradecanoyl, n-C14:0) + phosphate in the cytosol. phosphatidylglycerol phosphate phosphatase (n-C14:0) (EC 3.1.3.27), encoded by ERR1022473.contigs.RAST.CDS.1541.
- 2 Phosphatidylglycerol (ditetradecanoyl, n-C14:0) <-> cardiolipin (tetratetradecanoyl, n-C14:0) + Glycerol in the cytosol. myristoyl-cardiolipin synthase (EC 2.7.8.-), encoded by ERR1022473.contigs.RAST.CDS.2414 or ERR1022473.contigs.RAST.CDS.678.
- 2 Phosphatidylglycerol (dihexadecanoyl, n-C16:0) <-> cardiolipin (tetrahexadecanoyl, n-C16:0) + Glycerol in the cytosol. palmitoyl-cardiolipin synthase (EC 2.7.8.-), encoded by ERR1022473.contigs.RAST.CDS.678 or ERR1022473.contigs.RAST.CDS.2414.
- 2 Phosphatidylglycerol (dioctadecanoyl, n-C18:0) <-> cardiolipin (tetraoctadecanoyl, n-C18:0) + Glycerol in the cytosol. stearoyl-cardiolipin synthase (EC 2.7.8.-), encoded by ERR1022473.contigs.RAST.CDS.678 or ERR1022473.contigs.RAST.CDS.2414.
- 2 Phosphatidylglycerol (12-methyl-tetradecanoyl, anteiso-C15) <-> cardiolipin (12-methyl-tetradecanoyl, anteiso-C15) + Glycerol in the cytosol. anteisopentadecanoyl-cardiolipin synthase (EC 2.7.8.-), encoded by ERR1022473.contigs.RAST.CDS.678 or ERR1022473.contigs.RAST.CDS.2414.
- 2 Phosphatidylglycerol (14-methyl-hexadecanoyl, anteiso-C17) <-> cardiolipin (14-methyl-hexadecanoyl, anteiso-C17) + Glycerol in the cytosol. anteisoheptadecanoyl-cardiolipin synthase (EC 2.7.8.-), encoded by ERR1022473.contigs.RAST.CDS.678 or ERR1022473.contigs.RAST.CDS.2414.
- 2 Phosphatidylglycerol (12-methyltridecanoyl, iso-C14) <-> cardiolipin (12-methyl-tridecanoyl, iso-C14) + Glycerol in the cytosol. isotetradecanoyl-cardiolipin synthase (EC 2.7.8.-), encoded by ERR1022473.contigs.RAST.CDS.678 or ERR1022473.contigs.RAST.CDS.2414.
- 2 Phosphatidylglycerol (13-methyltetradecanoyl, iso-C15) <-> cardiolipin (13-methyl-tetradecanoyl, iso-C15) + Glycerol in the cytosol. isopentadecanoyl-cardiolipin synthase (EC 2.7.8.-), encoded by ERR1022473.contigs.RAST.CDS.2414 or ERR1022473.contigs.RAST.CDS.678.
- 2 Phosphatidylglycerol (14-methylpentadecanoyl, iso-C16) <-> cardiolipin (14-methyl-pentadecanoyl, iso-C16) + Glycerol in the cytosol. isohexadecanoyl-cardiolipin synthase (EC 2.7.8.-), encoded by ERR1022473.contigs.RAST.CDS.2414 or ERR1022473.contigs.RAST.CDS.678.
- 2 Phosphatidylglycerol (15-methyl-hexadecanoyl, iso-C17) <-> cardiolipin (15-methyl-hexadecanoyl, iso-C17) + Glycerol in the cytosol. isoheptadecanoyl-cardiolipin synthase (EC 2.7.8.-), encoded by ERR1022473.contigs.RAST.CDS.2414 or ERR1022473.contigs.RAST.CDS.678.
- Glycerol + NAD+ -> glycerone + H+ + NADH in the cytosol. Glycerol dehydrogenase (EC 1.1.1.6), encoded by ERR1022473.contigs.RAST.CDS.3065 or ERR1022473.contigs.RAST.CDS.1253 or ERR1022473.contigs.RAST.CDS.1015.
- ATP + glycerone -> ADP + Dihydroxyacetone phosphate + H+ in the cytosol. dihydroxyacetone kinase (EC 2.7.1.29), encoded by ERR1022473.contigs.RAST.CDS.193 or (ERR1022473.contigs.RAST.CDS.194 or ERR1022473.contigs.RAST.CDS.1364).
- Glycerol 3-phosphate + NAD+ <-> Dihydroxyacetone phosphate + H+ + NADH in the cytosol. Glycerol-3-Phosphate Dehydrogenase (NAD) (EC 1.1.1.94), encoded by ERR1022473.contigs.RAST.CDS.292 or ERR1022473.contigs.RAST.CDS.834.
- ATP + Glycerol -> ADP + Glycerol 3-phosphate + H+ in the cytosol. Glycerol Kinase (EC 2.7.1.30), encoded by ERR1022473.contigs.RAST.CDS.293.
- Dodecanoyl-ACP (n-C12:0ACP) + Glycerol 3-phosphate -> 1-acyl-sn-glycerol 3-phosphate(2-) + acyl carrier protein in the cytosol. glycerol-3-phosphate acyltransferase (C12:0) (EC 2.3.1.15), encoded by ERR1022473.contigs.RAST.CDS.833 and ERR1022473.contigs.RAST.CDS.2672.
- 1-acyl-sn-glycerol 3-phosphate(2-) + Dodecanoyl-ACP (n-C12:0ACP) -> acyl carrier protein + 1,2-didodecanoyl-sn-glycerol 3-phosphate in the cytosol. 1-tetradecanoyl-sn-glycerol 3-phosphate O-acyltransferase (n-C12:0) (EC 2.3.1.51), encoded by ERR1022473.contigs.RAST.CDS.2775.
- CTP + H+ + 1,2-didodecanoyl-sn-glycerol 3-phosphate -> CDP-1,2-didodecanoylglycerol + Diphosphate in the cytosol. CDP-diacylglycerol synthetase (n-C12:0) (EC 2.7.7.41), encoded by ERR1022473.contigs.RAST.CDS.2720.
- CDP-1,2-didodecanoylglycerol + Glycerol 3-phosphate -> CMP + H+ + Phosphatidylglycerophosphate (didodecanoyl, n-C12:0) in the cytosol. Phosphatidylglycerol synthase (n-C12:0) (EC 2.7.8.5), encoded by ERR1022473.contigs.RAST.CDS.671 or ERR1022473.contigs.RAST.CDS.2365.
- H2O + Phosphatidylglycerophosphate (didodecanoyl, n-C12:0) -> Phosphatidylglycerol (didodecanoyl, n-C12:0) + phosphate in the cytosol. phosphatidylglycerol phosphate phosphatase (n-C14:0) (EC 3.1.3.27), encoded by ERR1022473.contigs.RAST.CDS.1541.
- CDP-1,2-didodecanoylglycerol + L-serine -> CMP + H+ + phosphatidylserine (didodecanoyl, n-C12:0) in the cytosol. Phosphatidylserine syntase (n-C12:0) (EC 2.7.8.8), encoded by ERR1022473.contigs.RAST.CDS.1609.
- H+ + phosphatidylserine (didodecanoyl, n-C12:0) -> CO2 + phosphatidylethanolamine (didodecanoyl, n-C12:0) in the cytosol. Phosphatidylserine decarboxylase (n-C12:0) (EC 4.1.1.65), encoded by ERR1022473.contigs.RAST.CDS.1610.
- 1-acyl-sn-glycerol 3-phosphate(2-) + H2O -> laurate + Glycerol 3-phosphate + H+ in the cytosol. Lysophospholipase L1 (2-acylglycerophosphotidate, n-C12:0) (EC 3.1.1.5), encoded by ERR1022473.contigs.RAST.CDS.2136 or ERR1022473.contigs.RAST.CDS.1148 or ERR1022473.contigs.RAST.CDS.1642.
- Glycerol 3-phosphate + Myristoyl-ACP (n-C14:0ACP) -> 1-tetradecanoyl-sn-glycerol 3-phosphate + acyl carrier protein in the cytosol. glycerol-3-phosphate acyltransferase (C14:0) (EC 2.3.1.15), encoded by ERR1022473.contigs.RAST.CDS.2672 and ERR1022473.contigs.RAST.CDS.833.
- 1-tetradecanoyl-sn-glycerol 3-phosphate + Myristoyl-ACP (n-C14:0ACP) -> acyl carrier protein + 1,2-ditetradecanoyl-sn-glycerol 3-phosphate in the cytosol. 1-tetradecanoyl-sn-glycerol 3-phosphate O-acyltransferase (n-C14:0) (EC 2.3.1.51), encoded by ERR1022473.contigs.RAST.CDS.2775.
- 1-tetradecanoyl-sn-glycerol 3-phosphate + H2O -> Glycerol 3-phosphate + H+ + tetradecanoate (n-C14:0) in the cytosol. Lysophospholipase L1 (2-acylglycerophosphotidate, n-C14:0) (EC 3.1.1.5), encoded by ERR1022473.contigs.RAST.CDS.1148 or ERR1022473.contigs.RAST.CDS.2136 or ERR1022473.contigs.RAST.CDS.1642.
- Glycerol 3-phosphate + cis-tetradec-7-enoyl-[acyl-carrier protein] (n-C14:1) -> 1-tetradec-7-enoyl-sn-glycerol 3-phosphate + acyl carrier protein in the cytosol. glycerol-3-phosphate acyltransferase (C14:1) (EC 2.3.1.15), encoded by ERR1022473.contigs.RAST.CDS.2672 and ERR1022473.contigs.RAST.CDS.833.
- 1-tetradec-7-enoyl-sn-glycerol 3-phosphate + cis-tetradec-7-enoyl-[acyl-carrier protein] (n-C14:1) -> acyl carrier protein + 1,2-ditetradec-7-enoyl-sn-glycerol 3-phosphate in the cytosol. 1-tetradec-7-enoyl-sn-glycerol 3-phosphate O-acyltransferase (n-C14:1) (EC 2.3.1.51), encoded by ERR1022473.contigs.RAST.CDS.2775.
- CTP + H+ + 1,2-ditetradec-7-enoyl-sn-glycerol 3-phosphate -> CDP-1,2-ditetradec-7-enoylglycerol + Diphosphate in the cytosol. CDP-diacylglycerol synthetase (n-C14:1) (EC 2.7.7.41), encoded by ERR1022473.contigs.RAST.CDS.2720.
- CDP-1,2-ditetradec-7-enoylglycerol + Glycerol 3-phosphate -> CMP + H+ + Phosphatidylglycerophosphate (ditetradec-7-enoyl, n-C14:1) in the cytosol. Phosphatidylglycerol synthase (n-C14:1) (EC 2.7.8.5), encoded by ERR1022473.contigs.RAST.CDS.671 or ERR1022473.contigs.RAST.CDS.2365.
- H2O + Phosphatidylglycerophosphate (ditetradec-7-enoyl, n-C14:1) -> Phosphatidylglycerol (ditetradec-7-enoyl, n-C14:1) + phosphate in the cytosol. phosphatidylglycerol phosphate phosphatase (n-C14:1) (EC 3.1.3.27), encoded by ERR1022473.contigs.RAST.CDS.1541.
- CDP-1,2-ditetradec-7-enoylglycerol + L-serine -> CMP + H+ + phosphatidylserine (ditetradec-7-enoyl, n-C14:1) in the cytosol. Phosphatidylserine syntase (n-C14:1) (EC 2.7.8.8), encoded by ERR1022473.contigs.RAST.CDS.1609.
- H+ + phosphatidylserine (ditetradec-7-enoyl, n-C14:1) -> CO2 + phosphatidylethanolamine (ditetradec-7-enoyl, n-C14:1) in the cytosol. Phosphatidylserine decarboxylase (n-C14:1) (EC 4.1.1.65), encoded by ERR1022473.contigs.RAST.CDS.1610.
- 1-tetradec-7-enoyl-sn-glycerol 3-phosphate + H2O -> Glycerol 3-phosphate + H+ + tetradecenoate (n-C14:1) in the cytosol. Lysophospholipase L1 (2-acylglycerophosphotidate, n-C14:1) (EC 3.1.1.5), encoded by ERR1022473.contigs.RAST.CDS.1148 or ERR1022473.contigs.RAST.CDS.2136 or ERR1022473.contigs.RAST.CDS.1642.
- Glycerol 3-phosphate + Palmitoyl-ACP (n-C16:0ACP) -> 1-hexadecanoyl-sn-glycerol 3-phosphate + acyl carrier protein in the cytosol. glycerol-3-phosphate acyltransferase (C16:0) (EC 2.3.1.15), encoded by ERR1022473.contigs.RAST.CDS.2672 and ERR1022473.contigs.RAST.CDS.833.
- 1-hexadecanoyl-sn-glycerol 3-phosphate + Palmitoyl-CoA (n-C16:0CoA) -> CoA + 1,2-dihexadecanoyl-sn-glycerol 3-phosphate in the cytosol. palmitoyl-1-acylglycerol-3-phosphate O-acyltransferase (EC 2.3.1.51), encoded by ERR1022473.contigs.RAST.CDS.2775.
- CTP + H+ + 1,2-dihexadecanoyl-sn-glycerol 3-phosphate -> CDP-1,2-dihexadecanoylglycerol + Diphosphate in the cytosol. CDP-diacylglycerol synthetase (n-C16:0) (EC 2.7.7.41), encoded by ERR1022473.contigs.RAST.CDS.2720.
- CDP-1,2-dihexadecanoylglycerol + Glycerol 3-phosphate -> CMP + H+ + Phosphatidylglycerophosphate (dihexadecanoyl, n-C16:0) in the cytosol. Phosphatidylglycerol synthase (n-C16:0) (EC 2.7.8.5), encoded by ERR1022473.contigs.RAST.CDS.671 or ERR1022473.contigs.RAST.CDS.2365.
- H2O + Phosphatidylglycerophosphate (dihexadecanoyl, n-C16:0) -> Phosphatidylglycerol (dihexadecanoyl, n-C16:0) + phosphate in the cytosol. phosphatidylglycerol phosphate phosphatase (n-C16:0) (EC 3.1.3.27), encoded by ERR1022473.contigs.RAST.CDS.1541.
- CDP-1,2-dihexadecanoylglycerol + L-serine -> CMP + H+ + phosphatidylserine (dihexadecanoyl, n-C16:0) in the cytosol. Phosphatidylserine syntase (n-C16:0) (EC 2.7.8.8), encoded by ERR1022473.contigs.RAST.CDS.1609.
- H+ + phosphatidylserine (dihexadecanoyl, n-C16:0) -> CO2 + phosphatidylethanolamine (dihexadecanoyl, n-C16:0) in the cytosol. Phosphatidylserine decarboxylase (n-C16:0) (EC 4.1.1.65), encoded by ERR1022473.contigs.RAST.CDS.1610.
- 1-hexadecanoyl-sn-glycerol 3-phosphate + Palmitoyl-ACP (n-C16:0ACP) -> acyl carrier protein + 1,2-dihexadecanoyl-sn-glycerol 3-phosphate in the cytosol. 1-hexadecanoyl-sn-glycerol 3-phosphate O-acyltransferase (n-C16:0) (EC 2.3.1.51), encoded by ERR1022473.contigs.RAST.CDS.2775.
- 1-hexadecanoyl-sn-glycerol 3-phosphate + H2O -> Glycerol 3-phosphate + H+ + Hexadecanoate (n-C16:0) in the cytosol. Lysophospholipase L1 (2-acylglycerophosphotidate, n-C16:0) (EC 3.1.1.5), encoded by ERR1022473.contigs.RAST.CDS.2136 or ERR1022473.contigs.RAST.CDS.1148 or ERR1022473.contigs.RAST.CDS.1642.
- Glycerol 3-phosphate + cis-hexadec-9-enoyl-[acyl-carrier protein] (n-C16:1) -> 1-hexadec-9-enoyl-sn-glycerol 3-phosphate + acyl carrier protein in the cytosol. glycerol-3-phosphate acyltransferase (C16:1) (EC 2.3.1.15), encoded by ERR1022473.contigs.RAST.CDS.833 and ERR1022473.contigs.RAST.CDS.2672.
- 1-hexadec-9-enoyl-sn-glycerol 3-phosphate + cis-hexadec-9-enoyl-[acyl-carrier protein] (n-C16:1) -> acyl carrier protein + 1,2-dihexadec-9-enoyl-sn-glycerol 3-phosphate in the cytosol. 1-hexadec-7-enoyl-sn-glycerol 3-phosphate O-acyltransferase (n-C16:1) (EC 2.3.1.51), encoded by ERR1022473.contigs.RAST.CDS.2775.
- CTP + H+ + 1,2-dihexadec-9-enoyl-sn-glycerol 3-phosphate -> CDP-1,2-dihexadec-9-enoylglycerol + Diphosphate in the cytosol. CDP-diacylglycerol synthetase (n-C16:1) (EC 2.7.7.41), encoded by ERR1022473.contigs.RAST.CDS.2720.
- CDP-1,2-dihexadec-9-enoylglycerol + Glycerol 3-phosphate -> CMP + H+ + Phosphatidylglycerophosphate (dihexadec-9-enoyl, n-C16:1) in the cytosol. Phosphatidylglycerol synthase (n-C16:1) (EC 2.7.8.5), encoded by ERR1022473.contigs.RAST.CDS.2365 or ERR1022473.contigs.RAST.CDS.671.
- H2O + Phosphatidylglycerophosphate (dihexadec-9-enoyl, n-C16:1) -> Phosphatidylglycerol (dihexadec-9-enoyl, n-C16:1) + phosphate in the cytosol. phosphatidylglycerol phosphate phosphatase (n-C16:1) (EC 3.1.3.27), encoded by ERR1022473.contigs.RAST.CDS.1541.
- CDP-1,2-dihexadec-9-enoylglycerol + L-serine -> CMP + H+ + phosphatidylserine (dihexadec-9-enoyl, n-C16:1) in the cytosol. Phosphatidylserine syntase (n-C16:1) (EC 2.7.8.8), encoded by ERR1022473.contigs.RAST.CDS.1609.
- H+ + phosphatidylserine (dihexadec-9-enoyl, n-C16:1) -> CO2 + phosphatidylethanolamine (dihexadec-9enoyl, n-C16:1) in the cytosol. Phosphatidylserine decarboxylase (n-C16:1) (EC 4.1.1.65), encoded by ERR1022473.contigs.RAST.CDS.1610.
- 1-hexadec-9-enoyl-sn-glycerol 3-phosphate + H2O -> Glycerol 3-phosphate + H+ + Hexadecenoate (n-C16:1) in the cytosol. Lysophospholipase L1 (2-acylglycerophosphotidate, n-C16:1) (EC 3.1.1.5), encoded by ERR1022473.contigs.RAST.CDS.1148 or ERR1022473.contigs.RAST.CDS.2136 or ERR1022473.contigs.RAST.CDS.1642.
- Glycerol 3-phosphate + Octadecanoyl-ACP (n-C18:0ACP) -> 1-octadecanoyl-sn-glycerol 3-phosphate + acyl carrier protein in the cytosol. glycerol-3-phosphate acyltransferase (C18:0) (EC 2.3.1.15), encoded by ERR1022473.contigs.RAST.CDS.2672 and ERR1022473.contigs.RAST.CDS.833.
- 1-octadecanoyl-sn-glycerol 3-phosphate + Stearoyl-CoA (n-C18:0CoA) -> CoA + 1,2-dioctadecanoyl-sn-glycerol 3-phosphate in the cytosol. stearoyl-1-acylglycerol-3-phosphate O-acyltransferase (EC 2.3.1.51), encoded by ERR1022473.contigs.RAST.CDS.2775.
- CTP + H+ + 1,2-dioctadecanoyl-sn-glycerol 3-phosphate -> CDP-1,2-dioctadecanoylglycerol + Diphosphate in the cytosol. CDP-diacylglycerol synthetase (n-C18:0) (EC 2.7.7.41), encoded by ERR1022473.contigs.RAST.CDS.2720.
- CDP-1,2-dioctadecanoylglycerol + Glycerol 3-phosphate -> CMP + H+ + Phosphatidylglycerophosphate (dioctadecanoyl, n-C18:0) in the cytosol. Phosphatidylglycerol synthase (n-C18:0) (EC 2.7.8.5), encoded by ERR1022473.contigs.RAST.CDS.2365 or ERR1022473.contigs.RAST.CDS.671.
- H2O + Phosphatidylglycerophosphate (dioctadecanoyl, n-C18:0) -> Phosphatidylglycerol (dioctadecanoyl, n-C18:0) + phosphate in the cytosol. phosphatidylglycerol phosphate phosphatase (n-C18:0) (EC 3.1.3.27), encoded by ERR1022473.contigs.RAST.CDS.1541.
- CDP-1,2-dioctadecanoylglycerol + L-serine -> CMP + H+ + phosphatidylserine (dioctadecanoyl, n-C18:0) in the cytosol. Phosphatidylserine syntase (n-C18:0) (EC 2.7.8.8), encoded by ERR1022473.contigs.RAST.CDS.1609.
- H+ + phosphatidylserine (dioctadecanoyl, n-C18:0) -> CO2 + phosphatidylethanolamine (dioctadecanoyl, n-C18:0) in the cytosol. Phosphatidylserine decarboxylase (n-C18:0) (EC 4.1.1.65), encoded by ERR1022473.contigs.RAST.CDS.1610.
- 1-octadecanoyl-sn-glycerol 3-phosphate + Octadecanoyl-ACP (n-C18:0ACP) -> acyl carrier protein + 1,2-dioctadecanoyl-sn-glycerol 3-phosphate in the cytosol. 1-octadecanoyl-sn-glycerol 3-phosphate O-acyltransferase (n-C18:0) (EC 2.3.1.51), encoded by ERR1022473.contigs.RAST.CDS.2775.
- 1-octadecanoyl-sn-glycerol 3-phosphate + H2O -> Glycerol 3-phosphate + H+ + octadecanoate (n-C18:0) in the cytosol. Lysophospholipase L1 (2-acylglycerophosphotidate, n-C18:0) (EC 3.1.1.5), encoded by ERR1022473.contigs.RAST.CDS.1642 or ERR1022473.contigs.RAST.CDS.2136 or ERR1022473.contigs.RAST.CDS.1148.
- Glycerol 3-phosphate + cis-octadec-11-enoyl-[acyl-carrier protein] (n-C18:1) -> 1-octadec-11-enoyl-sn-glycerol 3-phosphate + acyl carrier protein in the cytosol. glycerol-3-phosphate acyltransferase (C18:1) (EC 2.3.1.15), encoded by ERR1022473.contigs.RAST.CDS.833 and ERR1022473.contigs.RAST.CDS.2672.
- 1-octadec-11-enoyl-sn-glycerol 3-phosphate + cis-octadec-11-enoyl-[acyl-carrier protein] (n-C18:1) -> acyl carrier protein + 1,2-dioctadec-11-enoyl-sn-glycerol 3-phosphate in the cytosol. 1-octadec-7-enoyl-sn-glycerol 3-phosphate O-acyltransferase (n-C18:1) (EC 2.3.1.51), encoded by ERR1022473.contigs.RAST.CDS.2775.
- CTP + H+ + 1,2-dioctadec-11-enoyl-sn-glycerol 3-phosphate -> CDP-1,2-dioctadec-11-enoylglycerol + Diphosphate in the cytosol. CDP-diacylglycerol synthetase (n-C18:1) (EC 2.7.7.41), encoded by ERR1022473.contigs.RAST.CDS.2720.
- CDP-1,2-dioctadec-11-enoylglycerol + Glycerol 3-phosphate -> CMP + H+ + Phosphatidylglycerophosphate (dioctadec-11-enoyl, n-C18:1) in the cytosol. Phosphatidylglycerol synthase (n-C18:1) (EC 2.7.8.5), encoded by ERR1022473.contigs.RAST.CDS.2365 or ERR1022473.contigs.RAST.CDS.671.
- H2O + Phosphatidylglycerophosphate (dioctadec-11-enoyl, n-C18:1) -> Phosphatidylglycerol (dioctadec-11-enoyl, n-C18:1) + phosphate in the cytosol. phosphatidylglycerol phosphate phosphatase (n-C18:1) (EC 3.1.3.27), encoded by ERR1022473.contigs.RAST.CDS.1541.
- CDP-1,2-dioctadec-11-enoylglycerol + L-serine -> CMP + H+ + phosphatidylserine (dioctadec-11-enoyl, n-C18:1) in the cytosol. Phosphatidylserine syntase (n-C18:1) (EC 2.7.8.8), encoded by ERR1022473.contigs.RAST.CDS.1609.
- H+ + phosphatidylserine (dioctadec-11-enoyl, n-C18:1) -> CO2 + phosphatidylethanolamine (dioctadec-11-enoyl, n-C18:1) in the cytosol. Phosphatidylserine decarboxylase (n-C18:1) (EC 4.1.1.65), encoded by ERR1022473.contigs.RAST.CDS.1610.
- 1-octadec-11-enoyl-sn-glycerol 3-phosphate + H2O -> Glycerol 3-phosphate + H+ + octadecenoate (n-C18:1) in the cytosol. Lysophospholipase L1 (2-acylglycerophosphotidate, n-C18:1) (EC 3.1.1.5), encoded by ERR1022473.contigs.RAST.CDS.2136 or ERR1022473.contigs.RAST.CDS.1148 or ERR1022473.contigs.RAST.CDS.1642.
- fa4coa,Anteiso-C15:0 CoA Anteisopentadecanoyl-CoA + Glycerol 3-phosphate + H+ -> 1-anteisopentadecanoyl-sn-glycerol 3-phosphate (12-methyl-tetradecanoyl, anteiso-C15) + CoA in the cytosol. anteisopentadecanoyl-glycerol-3-phosphate O-acyltransferase (EC 2.3.1.15), encoded by ERR1022473.contigs.RAST.CDS.833 and ERR1022473.contigs.RAST.CDS.2672.
- 1-anteisopentadecanoyl-sn-glycerol 3-phosphate (12-methyl-tetradecanoyl, anteiso-C15) + fa4coa,Anteiso-C15:0 CoA Anteisopentadecanoyl-CoA -> CoA + H+ + 1,2-dianteisopentadecanoyl-sn-glycerol 3-phosphate (12-methyl-tetradecanoyl, anteiso-C15) in the cytosol. anteisopentadecanoyl-1-acylglycerol-3-phosphate O-acyltransferase (EC 2.3.1.51), encoded by ERR1022473.contigs.RAST.CDS.2775.
- CTP + H+ + 1,2-dianteisopentadecanoyl-sn-glycerol 3-phosphate (12-methyl-tetradecanoyl, anteiso-C15) -> CDP-1,2-dianteisopentadecanoylglycerol (12-methyl-tetradecanoyl, anteiso-C15) + Diphosphate in the cytosol. anteisopentadecanoyl-phosphatidate cytidylyltransferase (EC 2.7.7.41), encoded by ERR1022473.contigs.RAST.CDS.2720.
- CDP-1,2-dianteisopentadecanoylglycerol (12-methyl-tetradecanoyl, anteiso-C15) + Glycerol 3-phosphate -> CMP + H+ + Phosphatidylglycerophosphate (12-methyl-tetradecanoyl, anteiso-C15) in the cytosol. anteisopentadecanoyl-CDPdiacylglycerolsn-glycerol-3-phosphate 3-phosphatidyltransferase (EC 2.7.8.5), encoded by ERR1022473.contigs.RAST.CDS.2365 or ERR1022473.contigs.RAST.CDS.671.
- H2O + Phosphatidylglycerophosphate (12-methyl-tetradecanoyl, anteiso-C15) -> Phosphatidylglycerol (12-methyl-tetradecanoyl, anteiso-C15) + phosphate in the cytosol. anteisopentadecanoyl-Phosphatidylglycerophosphate phosphohydrolase (EC 3.1.3.27), encoded by ERR1022473.contigs.RAST.CDS.1541.
- CDP-1,2-dianteisopentadecanoylglycerol (12-methyl-tetradecanoyl, anteiso-C15) + L-serine -> CMP + H+ + Phosphatidylserine (12-methyl-tetradecanoyl, anteiso-C15) in the cytosol. anteisopentadecanoyl-CDPdiacylglycerol-serine O-phosphatidyltransferase (EC 2.7.8.8), encoded by ERR1022473.contigs.RAST.CDS.1609.
- H+ + Phosphatidylserine (12-methyl-tetradecanoyl, anteiso-C15) -> CO2 + Phosphatidylethanolamine (12-methyl-tetradecanoyl, anteiso-C15) in the cytosol. anteisopentadecanoyl-phosphatidylserine decarboxylase (EC 4.1.1.65), encoded by ERR1022473.contigs.RAST.CDS.1610.
- fa12coa,Anteiso-C17:0 CoA Anteisoheptadecanoyl-CoA + Glycerol 3-phosphate -> 1-anteisoheptadecanoyl-sn-glycerol 3-phosphate (14-methyl-hexadecanoyl, anteiso-C17) + CoA in the cytosol. anteisoheptadecanoyl-glycerol-3-phosphate O-acyltransferase (EC 2.3.1.15), encoded by ERR1022473.contigs.RAST.CDS.833 and ERR1022473.contigs.RAST.CDS.2672.
- 1-anteisoheptadecanoyl-sn-glycerol 3-phosphate (14-methyl-hexadecanoyl, anteiso-C17) + fa12coa,Anteiso-C17:0 CoA Anteisoheptadecanoyl-CoA -> CoA + 1,2-dianteisoheptadecanoyl-sn-glycerol 3-phosphate (14-methyl-hexadecanoyl, anteiso-C17) in the cytosol. anteisoheptadecanoyl-1-acylglycerol-3-phosphate O-acyltransferase (EC 2.3.1.51), encoded by ERR1022473.contigs.RAST.CDS.2775.

Subsystem: Glycerophospholipid metabolism